Pyridoxal 5'-phosphate biosynthesis in Micromonospora echinofusca

Class: Cofactor biosynthesis. Proteins placed by automatic annotation (unreviewed entries).

Member: pyridoxal 5'-phosphate synthase (glutamine hydrolyzing) (EC 4.3.3.6). Genes: pdxS (GA0070610_3580, A0A1C5GBN9)
  aldehydo-D-ribose 5-phosphate + D-glyceraldehyde 3-phosphate + L-glutamine = pyridoxal 5'-phosphate + L-glutamate + phosphate + 3 H2O + H(+) [RHEA:31507]
Member: pyridoxal 5'-phosphate synthase (glutamine hydrolyzing) (EC 4.3.3.6); glutaminase (EC 3.5.1.2). Genes: pdxT (GA0070610_3579, A0A1C5GC30)
  aldehydo-D-ribose 5-phosphate + D-glyceraldehyde 3-phosphate + L-glutamine = pyridoxal 5'-phosphate + L-glutamate + phosphate + 3 H2O + H(+) [RHEA:31507]
  L-glutamine + H2O = L-glutamate + NH4(+) [RHEA:15889]
